Murein Biosynthesis in Formosa haliotis LMG 28520
Subsystem of EMBL GEMs Formosa haliotis LMG 28520, a genome-scale metabolic model of Formosa haliotis LMG 28520. It holds 8 reactions and 6 genes.
The model file names no subsystems; reactions are grouped by the subsystem or pathway that their identifiers have in BiGG, VMH, KEGG or MetaCyc, so a group may be only a fragment of its pathway.

- 2 Undecaprenyl-diphospho-N-acetylmuramoyl-(N-acetylglucosamine)-L-ala-D-glu-meso-2,6-diaminopimeloyl-D-ala-D-ala [cytosol] => 2 H+ [cytosol] + 2 Undecaprenyl diphosphate [cytosol] + Two linked disacharide pentapeptide murein units (uncrosslinked, middle of chain) [periplasm]. Murein polymerizing transglycosylase, encoded by WP_066221553.1 or WP_066222677.1 or WP_066223145.1 or WP_066223824.1 or (WP_066223824.1 and WP_066225433.1).
- Two linked disacharide pentapeptide murein units (uncrosslinked, middle of chain) => D-Alanine + Two disacharide linked murein units, pentapeptide crosslinked tetrapeptide (A2pm->D-ala) (middle of chain) in the periplasm. Murein crosslinking transpeptidase 1A:(A2pm->D-ala) (periplasm), encoded by WP_066223824.1 or WP_066224082.1.
- H2O + Two disacharide linked murein units, pentapeptide crosslinked tetrapeptide (A2pm->D-ala) (middle of chain) => D-Alanine + Two disacharide linked murein units, tetrapeptide corsslinked tetrapeptide (A2pm->D-ala) (middle of chain) in the periplasm. Murein D,D-carboxypeptidase (murein5px4p) (periplasm) (EC 3.4.16.4), no gene assigned.
- Two linked disacharide pentapeptide murein units (uncrosslinked, middle of chain) => D-Alanyl-D-alanine + Two disacharide linked murein units, pentapeptide corsslinked tripeptide (A2pm->A2pm) (middle of chain) in the periplasm. Murein crosslinking transpeptidase 1B:(A2pm->A2pm) (periplasm), encoded by WP_066223824.1 or WP_066224082.1.
- H2O + Two disacharide linked murein units, pentapeptide corsslinked tripeptide (A2pm->A2pm) (middle of chain) => D-Alanyl-D-alanine + Two disacharide linked murein units, tripeptide crosslinked tripeptide (A2pm->A2pm) (middle of chain) in the periplasm. Murein L,D-carboxypeptidase (murein5px3p) (periplasm) (EC 3.4.17.13), no gene assigned.
- Undecaprenyl-diphospho-N-acetylmuramoyl-(N-acetylglucosamine)-L-ala-D-glu-meso-2,6-diaminopimeloyl-D-ala-D-ala [cytosol] + Two linked disacharide pentapeptide murein units (uncrosslinked, middle of chain) [periplasm] => H+ [cytosol] + Undecaprenyl diphosphate [cytosol] + Three linked disacharide pentapeptide murein units (uncrosslinked, middle of chain) [periplasm]. Murein polymerizing transglycosylase 2 (three linked units), encoded by WP_066222677.1 or WP_066223824.1 or (WP_066223824.1 and WP_066225433.1).
- Three linked disacharide pentapeptide murein units (uncrosslinked, middle of chain) => 2 D-Alanine + Three disacharide linked murein units (pentapeptide crosslinked tetrapeptide (A2pm->D-ala) tetrapeptide corsslinked tetrapeptide (A2pm->D-ala)) (middle of chain) in the periplasm. Murein crosslinking transpeptidase 1A:(A2pm->D-ala) (periplasm), encoded by WP_066223824.1 or WP_066224082.1.
- H2O + Three disacharide linked murein units (pentapeptide crosslinked tetrapeptide (A2pm->D-ala) tetrapeptide corsslinked tetrapeptide (A2pm->D-ala)) (middle of chain) => D-Alanine + Three disacharide linked murein units (tetrapeptide crosslinked tetrapeptide (A2pm->D-ala) & tetrapeptide corsslinked tetrapeptide (A2pm->D-ala)) (middle of chain) in the periplasm. Murein D,D-carboxypeptidase (murein5px4px4p) (periplasm) (EC 3.4.16.4), no gene assigned.

Genes: WP_066223824.1, WP_066224082.1, WP_066221553.1, WP_066222677.1, WP_066223145.1, WP_066225433.1